EMBL GEMs Microbacterium sediminis YLB 01: Arginine and proline metabolism
Organism: Microbacterium sediminis YLB 01
26 reactions and 23 genes.
The model file names no subsystems; reactions are grouped by the subsystem or pathway that their identifiers have in BiGG, VMH, KEGG or MetaCyc, so a group may be only a fragment of its pathway.

reaction | equation | compartment | EC | gene rule | PMID
ACODA: Acetylornithine deacetylase | N2-Acetyl-L-ornithine + H2O => Acetate + Ornithine | cytosol | 3.5.1.16 | WP_067027169.1 | -
OCBT: Ornithine carbamoyltransferase | Carbamoyl phosphate + Ornithine <=> L-Citrulline + H+ + Phosphate | cytosol | 2.1.3.3 | WP_067026062.1 | -
ARGSS: Argininosuccinate synthase | L-Aspartate + ATP + L-Citrulline => AMP + N(omega)-(L-Arginino)succinate + H+ + Diphosphate | cytosol | 6.3.4.5 | WP_067028264.1 | -
ARGSL: Argininosuccinate lyase | N(omega)-(L-Arginino)succinate <=> L-Arginine + Fumarate | cytosol | 4.3.2.1 | WP_067026060.1 or WP_067028264.1 | -
ORNTA: Ornithine transaminase | 2-Oxoglutarate + Ornithine => L-Glutamate + L-Glutamate 5-semialdehyde | cytosol | 2.6.1.13 | WP_067025142.1 | -
G5SADs: L-glutamate 5-semialdehyde dehydratase (spontaneous) | L-Glutamate 5-semialdehyde => 1-Pyrroline-5-carboxylate + H+ + H2O | cytosol | - | none (spontaneous) | -
P5CD: 1-pyrroline-5-carboxylate dehydrogenase | 1-Pyrroline-5-carboxylate + 2 H2O + Nicotinamide adenine dinucleotide => L-Glutamate + H+ + Nicotinamide adenine dinucleotide - reduced | cytosol | 1.5.1.12 | WP_067025904.1 | -
ACGS: N-acetylglutamate synthase | Acetyl-CoA + L-Glutamate => N-Acetyl-L-glutamate + Coenzyme A + H+ | cytosol | 2.3.1.1 | WP_067025070.1 or WP_067026067.1 | -
ACGK: Acetylglutamate kinase | N-Acetyl-L-glutamate + ATP => N-Acetyl-L-glutamyl 5-phosphate + ADP | cytosol | 2.7.2.8 | WP_067026065.1 | -
AGPR: N-acetyl-g-glutamyl-phosphate reductase | N-Acetyl-L-glutamate 5-semialdehyde + Nicotinamide adenine dinucleotide phosphate + Phosphate <=> N-Acetyl-L-glutamyl 5-phosphate + H+ + Nicotinamide adenine dinucleotide phosphate - reduced | cytosol | 1.2.1.38 | WP_067026069.1 | -
ACOTA: Acetylornithine transaminase | N2-Acetyl-L-ornithine + 2-Oxoglutarate <=> N-Acetyl-L-glutamate 5-semialdehyde + L-Glutamate | cytosol | 2.6.1.11 | WP_067026063.1 | -
NACODA: N-acetylornithine deacetylase | N-Acetyl-L-glutamate 5-semialdehyde + H2O => Acetate + L-Glutamate 5-semialdehyde | cytosol | - | WP_067027169.1 | -
GLU5K: Glutamate 5-kinase | ATP + L-Glutamate => ADP + L-Glutamate 5-phosphate | cytosol | 2.7.2.11 | WP_067023639.1 | -
G5SD: Glutamate-5-semialdehyde dehydrogenase | L-Glutamate 5-phosphate + H+ + Nicotinamide adenine dinucleotide phosphate - reduced => L-Glutamate 5-semialdehyde + Nicotinamide adenine dinucleotide phosphate + Phosphate | cytosol | 1.2.1.41 | WP_067023636.1 | -
G5SD2: Glutamate 5 semialdehyde dehydrogenase | L-Glutamate 5-phosphate + H+ + Nicotinamide adenine dinucleotide - reduced => L-Glutamate 5-semialdehyde + Nicotinamide adenine dinucleotide + Phosphate | cytosol | 1.2.1.41 | WP_067023636.1 | -
P5CR: Pyrroline-5-carboxylate reductase | 1-Pyrroline-5-carboxylate + 2 H+ + Nicotinamide adenine dinucleotide phosphate - reduced => Nicotinamide adenine dinucleotide phosphate + L-Proline | cytosol | 1.5.1.2 | WP_067024613.1 | -
PROD2: Proline dehydrogenase | Flavin adenine dinucleotide oxidized + L-Proline => 1-Pyrroline-5-carboxylate + Flavin adenine dinucleotide reduced + H+ | cytosol | 1.5.99.8 | WP_067025904.1 | -
P5CRx: Pyrroline-5-carboxylate reductase(nadh) | 1-Pyrroline-5-carboxylate + 2 H+ + Nicotinamide adenine dinucleotide - reduced => Nicotinamide adenine dinucleotide + L-Proline | cytosol | 1.5.99.8 | WP_067024613.1 | -
AGMT: Agmatinase | Agmatine + H2O => Putrescine + Urea | cytosol | 3.5.3.11 | WP_067027783.1 | -
PTRCTA: Putrescine Transaminase | 2-Oxoglutarate + Putrescine => 4-Aminobutanal + L-Glutamate | cytosol | 2.6.1.82 | - | -
ABUTD: Aminobutyraldehyde dehydrogenase | 4-Aminobutanal + H2O + Nicotinamide adenine dinucleotide => 4-Aminobutanoate + 2 H+ + Nicotinamide adenine dinucleotide - reduced | cytosol | 1.2.1.3 | WP_067028342.1 | -
ABTA: 4-aminobutyrate transaminase | 4-Aminobutanoate + 2-Oxoglutarate => L-Glutamate + Succinic semialdehyde | cytosol | 2.6.1.19 | WP_067027729.1 | -
SSALx: Succinate-semialdehyde dehydrogenase (NAD) | H2O + Nicotinamide adenine dinucleotide + Succinic semialdehyde => 2 H+ + Nicotinamide adenine dinucleotide - reduced + Succinate | cytosol | 1.2.1.24 | WP_067025583.1 or WP_067027730.1 or WP_067027731.1 | -
SSALy: Succinate-semialdehyde dehydrogenase (NADP) | H2O + Nicotinamide adenine dinucleotide phosphate + Succinic semialdehyde => 2 H+ + Nicotinamide adenine dinucleotide phosphate - reduced + Succinate | cytosol | 1.2.1.79 | WP_067025583.1 or WP_067027730.1 or WP_067027731.1 | -
AMPTASEPG: Aminopeptidase (pro-gly) | H2O + L-Prolinylglycine => Glycine + L-Proline | cytosol | - | WP_067027135.1 | -
CBPS: Carbamoyl-phosphate synthase (glutamine-hydrolysing) | 2 ATP + L-Glutamine + H2O + Bicarbonate => 2 ADP + Carbamoyl phosphate + L-Glutamate + 2 H+ + Phosphate | cytosol | 6.3.5.5 | WP_067023177.1 or WP_067023180.1 | -

Genes: WP_067027729.1, WP_067028342.1, WP_067026065.1, WP_067025070.1, WP_067026067.1, WP_067027169.1, WP_067026063.1, WP_067027783.1, WP_067026069.1, WP_067027135.1, WP_067026060.1, WP_067028264.1, WP_067023177.1, WP_067023180.1, WP_067023636.1, WP_067023639.1, WP_067026062.1, WP_067025142.1, WP_067025904.1, WP_067024613.1, WP_067025583.1, WP_067027730.1, WP_067027731.1